Pathway: Mannose type O-glycan biosynthesis - Anabaena sp. WA102
KEGG pathway awa00515
Organism: Anabaena sp. WA102 (Prokaryotes > Bacteria > Cyanobacteriota > Anabaena)
Projected from a reference pathway through KEGG orthologs, so not all of it need apply to this organism.
Class: Metabolism > Glycan biosynthesis and metabolism

Biosynthesis of mammalian O-mannosyl glycans is initiated by the transfer of mannose from mannose-P-Dol to serine or threonine residue, followed by extensions with N-acetylglucosamine (GlcNAc) and galactose (Gal) to generate core M1, M2 and M3 glycans. Core M1 and M2 glycans can then be further attached by fucose residues, sialic acid terminals and sulfatded glucuroinc acid terminals. Core M3 glycan is involved in the synthesis of alpha-dystroglycan, a heavily glycosylated protein found in muscle and brain tissues. Core M3 glycan contains a tandem repeat of ribitol 5-phosphate (Rbo5P) and -alpha3-GlcA-beta3-Xyl- repeating structures. Defects of genes encoding core glycans and modified core M3 glycans are associated with various congenital diseases, such as muscular dystrophies caused by reduced O-mannosylation of alpha-dystroglycan in skeletal muscles.

[Reactions]
* Dolichyl phosphate D-mannose + [Protein]-L-serine => (Man)1 (Ser/Thr)1. Dolichyl phosphate D-mannose + [Protein]-L-serine <=> Dolichyl phosphate + G13027 (R07620, EC 2.4.1.109). Catalysed by dolichyl-phosphate-mannose-protein mannosyltransferase: AA650_00460.

[Compounds on the reference map, across all species]
CTP; CDP-ribitol; D-Ribitol 5-phosphate; [Protein]-L-serine; Dolichyl phosphate D-mannose; (GlcNAc)1 (Man)1 (Ser/Thr)1; (Man)1 (Ser/Thr)1; (GlcNAc)2 (Man)1 (Ser/Thr)1; (Gal)1 (GlcA)1 (GlcNAc)1 (Man)1 (Ser/Thr)1; (Gal)2 (GlcA)1 (GlcNAc)2 (Man)1 (Ser/Thr)1; O-Mannose core M1; (Gal)1 (GlcNAc)1 (Man)1 (Neu5Ac)1 (Ser/Thr)1; O-Mannose core M2; (GlcNAc)1 (Man)1 (Ser/Thr)1; (Gal)1 (GlcA)1 (GlcNAc)1 (Man)1 (S)1 (Ser/Thr)1; (Gal)2 (GlcA)1 (GlcNAc)2 (Man)1 (S)1 (Ser/Thr)1; (Gal)2 (GlcNAc)2 (Man)1 (Neu5Ac)2 (Ser/Thr)1; O-mannose core M3; Phospho-core M3; (GalNAc)1 (GlcNAc)1 (Man)1 (Rib-ol)1 (P)2 (Ser/Thr)1; (GalNAc)1 (GlcNAc)1 (Man)1 (Rib-ol)2 (P)3 (Ser/Thr)1; (GalNAc)1 (GlcNAc)1 (Man)1 (Rib-ol)2 (Xyl)1 (P)3 (Ser/Thr)1; (GalNAc)1 (GlcA)1 (GlcNAc)1 (Man)1 (Rib-ol)2 (Xyl)1 (P)3 (Ser/Thr)1; (GalNAc)1 (GlcA)1 (GlcNAc)1 (Man)1 (Rib-ol)2 (Xyl)2 (P)3 (Ser/Thr)1; (GalNAc)1 (GlcA)2 (GlcNAc)1 (Man)1 (Rib-ol)2 (Xyl)2 (P)3 (Ser/Thr)1; (GalNAc)1 (GlcA)2 (GlcNAc)1 (Man)1 (Rib-ol)2 (Xyl)2 (*)1 (P)3 (Ser/Thr)1; (Gal)1 (GlcNAc)1 (LFuc)1 (Man)1 (Ser/Thr)1
